Pyrimidine degradation in Thermovirga lienii DSM 17291

Genome GCF_000233775.1 (Synergistota); 5 of 7 orthologous groups present.

- PncA, Ureidoacrylate amidohydrolase (COG1335; EC 3.5.1.110): TLIE_RS01375 (WP_148256391.1, 171 aa), TLIE_RS01595 (WP_041445708.1, 204 aa), TLIE_RS06375 (WP_014163376.1, 184 aa)
  (1) (Z)-3-ureidoacrylate + H2O + H(+) = (Z)-3-aminoacrylate + NH4(+) + CO2. (2) (Z)-2-methylureidoacrylate + H2O + H(+) = (Z)-2-methylaminoacrylate + NH4(+) + CO2
- RidA, Enamine deaminase RidA (COG0251; EC 3.5.99.10): TLIE_RS08700 (WP_014163816.1, 126 aa)
  (1) 2-iminobutanoate + H2O = 2-oxobutanoate + NH4(+). (2) 2-iminopropanoate + H2O = pyruvate + NH4(+)
- NfnB, Malonic semialdehyde reductase (COG0778; EC 1.1.1.298): TLIE_RS01785 (WP_014162514.1, 173 aa), TLIE_RS01955 (WP_014162547.1, 171 aa), TLIE_RS02575 (WP_014162657.1, 183 aa), TLIE_RS09215 (WP_014163916.1, 200 aa), TLIE_RS09285 (WP_014163929.1, 200 aa), TLIE_RS09595 (WP_014163980.1, 172 aa)
  3-hydroxypropanoate + NADP(+) = 3-oxopropanoate + NADPH + H(+)
- RutF, NADH-flavin reductase (COG1853; EC 1.5.1.42): TLIE_RS04060 (WP_014162943.1, 178 aa)
  FMNH2 + NAD(+) = FMN + NADH + 2 H(+)
- UraA, Xanthine/uracil permease (COG2233): TLIE_RS04055 (WP_041445985.1, 460 aa)
Not found in this genome: SsuD (COG2141), YdfG (COG4221)
